Organism: Spirodela polyrhiza
Source: SpirodelaCyc enzyme list, placed on PMN pathways by enzyme name (computationally predicted pathway/genome database)

Reaction steps:
1. H+ + AMP + H2O => IMP + ammonium (EC 3.5.4.17, 3.5.4.6)
   enzyme: AMP deaminase, encoded by SPIPO23G0036700, SPIPO29G0017500
2. IMP + H2O + NAD+ <=> XMP + NADH + H+ (EC 1.1.1.205)
   enzyme: inosine 5'-monophosphate dehydrogenase, encoded by SPIPO1G0053400, SPIPO11G0047500
3. XMP + H2O => xanthosine + phosphate (EC 3.1.3.5)
   no enzyme is linked to this step in the database
4. xanthosine + H2O => D-ribofuranose + xanthine (EC 3.2.2.1)
   no enzyme is linked to this step in the database
5. IMP + H2O => inosine + phosphate (EC 3.1.3.99, 3.1.3.5)
   no enzyme is linked to this step in the database
   follows step 1
6. inosine + H2O => D-ribofuranose + hypoxanthine (EC 3.2.2.2)
   enzyme: inosine nucleosidase, encoded by SPIPO0G0006200, SPIPO3G0045700, SPIPO7G0055600
7. hypoxanthine + NAD+ + H2O => xanthine + NADH + H+ (EC 1.17.1.4)
   enzyme: hypoxanthine hydroxylase, encoded by SPIPO4G0068100
8. xanthine + NAD+ + H2O <=> urate + NADH + H+ (EC 1.17.1.4)
   enzyme: xanthine:NAD+ oxidoreductase, encoded by SPIPO4G0068100
   follows step 4

Genes (8): SPIPO23G0036700, SPIPO29G0017500, SPIPO1G0053400, SPIPO11G0047500, SPIPO0G0006200, SPIPO3G0045700, SPIPO7G0055600, SPIPO4G0068100

This is the pathway adenosine nucleotides degradation I

Identifier: PWY-6596
Synonyms: purine nucleotide catabolism
Pathway class: Adenosine Nucleotide Degradation
Part of: purine nucleotides degradation I (plants)
Evidence in the reference record: computational

Summary (from the reference record of this pathway):
General Background The distinction between nucleoside degradation and salvage is not always straight forward. A general rule is that degradation pathways start with the nucleotide forms and convert them to simpler forms, eventually leading to complete mineralization, while salvage pathways start with either the nucleoside or the free base form, and convert those to the nucleotide forms. Nucleotide recycling is achieved by a combination of both types - a nucleotide is partially degraded via a degradation pathway, but the products are shuttled into a salvage pathway rather then towrds complete mineralization. About This Pathway In most plants, purine nucleotides are completely degraded to CO2 and ammonia via the ureides S-allantoin and allantoate. This degradation proceeds via the intermediates xanthine and urate. The initial step of AMP degradation is the conversion of AMP to IMP, which is converted to xanthine in two alternative routes, via xanthosine or hypoxanthine. The product of this pathway, urate, is converted to to S-allantoin as described in urate degradation to allantoin. The plant pathway is very similar to that found in mammals. However, mammals do not have the enzyme guanosine deaminase (EC 3.5.4.15) [PMID 14725335] (see purine nucleotides degradation II (aerobic)).
